Reactions with no subsystem in Aliicoccus persicus IBRC M10081
Subsystem of EMBL GEMs Aliicoccus persicus IBRC M10081, a genome-scale metabolic model of Aliicoccus persicus IBRC M10081. It holds 10 reactions and 6 genes.

reaction | equation | compartment | EC | gene rule | PMID
ALCD3: Alcohol dehydrogenase (propanol) | NAD+ + 1-Propanol <-> H+ + NADH + Propanal | cytosol | 1.1.1.202 | WP_091472735.1 | -
ALCD4y: Alcohol dehydrogenase (butanol) NADP depnedent | NADP+ + Butanol -> Butanal + H+ + NADPH | cytosol | 1.1.1, 1.1.1.-, 1.1.1.1 | WP_091472735.1 | -
CMLDC: 4 carboxymuconolactone decarboxylase | 4-Carboxymuconolactone -> CO2 + H+ + 5-Oxo-4,5-dihydrofuran-2-acetate | cytosol | 4.1.1.44 | - | -
CYSLY3: Cysteine lyase (nadph) | L-Cysteine + H+ + NADPH -> L-Alanine + Hydrogen sulfide + NADP+ | cytosol | - | WP_091475471.1 | -
Growth: Biomass reaction | 0.000215957 10-Formyltetrahydrofolate + 0.497466 L-Alanine + 0.000215957 S-Adenosyl-L-methionine + 0.286451 L-Arginine + 0.233442 L-Asparagine + 0.233442 L-Aspartate + 52.4155 ATP + 0.00504062 Calcium + 0.00504062 Chloride + 0.000557809 CoA + 9.68419e-05 Co2+ + 0.129292 CTP + 0.000686609 Cu2+ + 0.0886878 L-Cysteine + 0.0253397 DATP + 0.0261638 DCTP + 0.0261638 DGTP + 0.0253397 DTTP + 0.000215957 FAD + 0.00650293 Fe2+ + 0.00756142 Fe3+ + 0.254849 L-Glutamine + 0.254849 L-Glutamate + 0.59329 Glycine + 0.208303 GTP + 47.0666 H2O + 0.0917461 L-Histidine + 0.281354 L-Isoleucine + 0.189029 Potassium + 0.436303 L-Leucine + 0.332324 L-Lysine + 0.148832 L-Methionine + 0.00840103 Magnesium + 0.000215957 5,10-Methylenetetrahydrofolate + 0.000669178 Mn2+ + 9.68419e-05 Menaquinol 8 + 0.00177318 NAD+ + 0.000432883 NADP+ + 0.179414 L-Phenylalanine + 0.214074 L-Proline + 0.000215957 Pyridoxal 5'-phosphate + 0.000215957 Riboflavin + 0.208977 L-Serine + 0.004201 Sulfate + 0.000215957 5,6,7,8-Tetrahydrofolate + 0.000215957 Thiamine diphosphate + 0.245675 L-Threonine + 0.0550478 L-Tryptophan + 0.133541 L-Tyrosine + 0.0968419 Undecaprenyl-diphospho-N-acetylmuramoyl-(N-acetylglucosamine)-L-ala-D-glu-meso-2,6-diaminopimeloyl-D-ala-D-ala + 0.139553 UTP + 0.409798 L-Valine + 0.000330231 Zinc -> 52.2462 ADP + 52.2462 H+ + 52.242 Phosphate + 0.749462 Diphosphate | cytosol | - | - | -
FLDO: NAD(P)H-flavin oxidoreductase | Reduced FMN + NADP+ -> FMN + H+ + NADPH | cytosol | 1.5.1.39 | WP_091474267.1 | -
GTHPe_1: Glutathione peroxidase | Oxidized glutathione + 2 H2O <-> 2 Reduced glutathione + Hydrogen peroxide | extracellular space | - | WP_091473963.1 | -
HHDDI_1: 2-hydroxyhepta-2,4-diene-1,7-dioate isomerase | 2-Hydroxyhepta-2-4-dienedioate <-> 2-Oxohept-3-ene-1,7-dioate | cytosol | - | - | -
NCTPPRT: Nicotinate phosphoribosyltransferase | Nicotinate D-ribonucleotide + Diphosphate <-> H+ + Nicotinate + 5-Phospho-alpha-D-ribose 1-diphosphate | cytosol | - | WP_091475747.1 | -
PGM_1: Phosphoglycerate mutase | 3-Phospho-D-glycerate <-> D-Glycerate 2-phosphate | cytosol | 5.4.2.12 | WP_091473824.1 | -

Genes: WP_091472735.1, WP_091475471.1, WP_091474267.1, WP_091473963.1, WP_091475747.1, WP_091473824.1